Organism: Calamus simplicifolius
Source: MapMan bin assignment (PLAZA 5.0)

Subunit 1 (2):
CALSI_Maker00009518, CALSI_Maker00031670

Subunit 2 (4):
CALSI_Maker00001901, CALSI_Maker00001902, CALSI_Maker00023466, CALSI_Maker00023468

MapMan bin: RNA biosynthesis > DNA-dependent RNA polymerase (Pol) complexes > Pol II catalytic components
Identifier: 15.1.2
Parent bin: RNA biosynthesis > DNA-dependent RNA polymerase (Pol) complexes
Child terms with annotated genes: RNA biosynthesis > DNA-dependent RNA polymerase (Pol) complexes > Pol II catalytic components > subunit 1 (2); RNA biosynthesis > DNA-dependent RNA polymerase (Pol) complexes > Pol II catalytic components > subunit 2 (4)
